EMBL GEMs Acidithrix ferrooxidans Py F3: Folate Metabolism
Organism: Acidithrix ferrooxidans Py F3
10 reactions and 7 genes.
The model file names no subsystems; reactions are grouped by the subsystem or pathway that their identifiers have in BiGG, VMH, KEGG or MetaCyc, so a group may be only a fragment of its pathway.

- Glycolaldehyde + H2O + NAD+ => Glycolate + 2 H+ + NADH in the cytosol. Glycolaldehyde dehydrogenase (EC 1.2.1.21), no gene assigned.
- Glycine + NAD+ + 5,6,7,8-Tetrahydrofolate => CO2 + 5,10-Methylenetetrahydrofolate + NADH + Ammonium in the cytosol. Glycine Cleavage System (EC 2.1.2.10), encoded by WP_052606497.1.
- 5,10-Methylenetetrahydrofolate + NADP+ <=> 5,10-Methenyltetrahydrofolate + NADPH in the cytosol. Methylenetetrahydrofolate dehydrogenase (NADP) (EC 1.5.1.5), encoded by WP_052606569.1.
- H2O + 5,10-Methenyltetrahydrofolate <=> 10-Formyltetrahydrofolate + H+ in the cytosol. Methenyltetrahydrofolate cyclohydrolase (EC 3.5.4.9), encoded by WP_052606569.1.
- H2O + 5,10-Methenyltetrahydrofolate => 5-Formyltetrahydrofolate + H+ in the cytosol. Tetrahydrofolate aminomethyltransferase (EC 2.1.2.10), no gene assigned.
- 5-Formyltetrahydrofolate + H+ => H2O + 5,10-Methenyltetrahydrofolate in the cytosol. Aminomethyltransferase (EC 2.1.2.10), encoded by WP_082058756.1.
- 5,10-Methylenetetrahydrofolate + NAD+ => 5,10-Methenyltetrahydrofolate + NADH in the cytosol. Methylenetetrahydrofolate dehydrogenase  NAD (EC 1.5.1.15), encoded by WP_052606569.1.
- 2 H+ + 5,10-Methylenetetrahydrofolate + NADPH => 5-Methyltetrahydrofolate + NADP+ in the cytosol. 5 10 methylenetetrahydrofolatereductase  NADPH (EC 1.5.1.20), encoded by WP_082058771.1.
- ATP + 2 Amino 4 hydroxy 6 hydroxymethyl 7 8 dihydropteridine => AMP + H+ + 2 Amino 4 hydroxy 6 hydroxymethyl 7 8 dihydropteridine diphosphate in the cytosol. 2-amino-4-hydroxy-6-hydroxymethyldihydropteridine diphosphokinase, encoded by WP_052604847.1 or WP_082058505.1.
- 4-Aminobenzoate + 2 Amino 4 hydroxy 6 hydroxymethyl 7 8 dihydropteridine diphosphate => Dihydropteroate + Diphosphate in the cytosol. Dihydropteroate synthase (EC 2.5.1.15), encoded by WP_082058515.1.

Genes: WP_082058515.1, WP_082058756.1, WP_052606497.1, WP_052604847.1, WP_082058505.1, WP_052606569.1, WP_082058771.1